A KEGG organism pathway
Organism: Aeribacillus pallidus (Prokaryotes > Bacteria > Bacilli > Aeribacillus)
Genes are placed on KEGG's reference pathway by orthology. The organism may not use every step.
Only part of this genome's gene assignments is listed here.

[Genes]
  ffs (AP3564_04995): signal recognition particle 4.5S RNA [K01983]
  AP3564_08375: preprotein translocase subunit SecA [K03070; EC 7.4.2.8]
  AP3564_05825: preprotein translocase subunit SecY [K03076]
  AP3564_09810: signal peptidase I [K03100; EC 3.4.21.89]
  AP3564_16295: signal peptidase I [K03100; EC 3.4.21.89]
  AP3564_16575: signal peptidase II [K03101; EC 3.4.23.36]
  AP3564_16335: signal recognition particle protein [K03106; EC 3.6.5.4]
  AP3564_18740: protein translocase subunit SecDF [K12257]
  AP3564_07430: signal peptidase I [K13280; EC 3.4.21.89]

This pathway is Protein export - Aeribacillus pallidus.
KEGG pathway apak03060
Class: Genetic Information Processing > Folding, sorting and degradation
